One subsystem of EMBL GEMs Lactobacillus collinoides DSM 20515 JCM 1123, a genome-scale metabolic model of Lactobacillus collinoides DSM 20515 JCM 1123: 4 reactions and 2 genes.
The model file names no subsystems; reactions are grouped by the subsystem or pathway that their identifiers have in BiGG, VMH, KEGG or MetaCyc, so a group may be only a fragment of its pathway.

1. 4 amino 5 hydroxymethyl 2 methylpyrimidine synthetase
   5-amino-1-(5-phospho-D-ribosyl)imidazole + H2O -> 4-Amino-5-hydroxymethyl-2-methylpyrimidine + Glycolaldehyde + 0.5 O2 + Phosphate  (cytosol)

2. Uroporphyrinogen methyltransferase, EC 2.1.1.107
   2 S-Adenosyl-L-methionine + Uroporphyrinogen III -> 2 S-Adenosyl-L-homocysteine + 2 H+ + Dihydrosirohydrochlorin  (cytosol)
   Genes: WP_056996777.1

3. Sirohydrochlorin dehydrogenase  NAD, EC 1.3.1.76
   Nicotinamide adenine dinucleotide + Dihydrosirohydrochlorin -> H+ + Nicotinamide adenine dinucleotide - reduced + Sirohydrochlorin  (cytosol)
   Genes: WP_056996775.1

4. Sirohydrochlorin ferrochetalase, EC 4.99.1.4
   Fe2+ + Sirohydrochlorin -> 2 H+ + Siroheme  (cytosol)

Subsystem: Coenzymes and prosthetic groups